Thymidylate biosynthesis in Kytococcus sedentarius DSM 20547

Genome GCF_000023925.1 (Actinomycetota); 4 of 7 orthologous groups present.

- Dcd, dCTP deaminase (COG0717; EC 3.5.4.13): KSED_RS12825 (WP_015780500.1, 194 aa)
- Dut, dUTP pyrophosphatase (dUTPase) (COG0756; EC 3.6.1.23): KSED_RS14580 (WP_237699512.1, 151 aa)
- ThyA, Thymidylate synthase (COG0207; EC 2.1.1.45): KSED_RS04575 (WP_012802398.1, 264 aa)
- Tmk, Thymidylate kinase (COG0125; EC 2.7.4.9): KSED_RS12165 (WP_015780377.1, 213 aa)
Not found in this genome: NrdD (COG1328), Dut2 (COG4508), ThyX (COG1351)
